Monobactam biosynthesis - Pseudomonas palleroniana
KEGG pathway ppae00261
Organism: Pseudomonas palleroniana (Prokaryotes > Bacteria > other Gammaproteobacteria > Pseudomonas)
Genes are placed on KEGG's reference pathway by orthology. The organism may not use every step.
Class: Metabolism > Biosynthesis of other secondary metabolites

Reactions
- L-4-Hydroxyphenylglycine + L-Arginine + L-Serine => Nocardicin G. 5 ATP + 3 L-4-Hydroxyphenylglycine + L-Arginine + L-Serine + H2O <=> 5 AMP + 5 Diphosphate + Nocardicin G + L-4-Hydroxyphenylglycyl-L-arginine (R10880). Catalysed by MbtH protein: LDL65_02065.
- L-Aspartate => 4-Phospho-L-aspartate. ATP + L-Aspartate <=> ADP + 4-Phospho-L-aspartate (R00480, EC 2.7.2.4). Catalysed by aspartate kinase: LDL65_04195.
- Sulfate => Adenylyl sulfate. ATP + Sulfate <=> Diphosphate + Adenylyl sulfate (R00529, EC 2.7.7.4). Catalysed by bifunctional enzyme CysN/CysC: cysN (LDL65_15110); sulfate adenylyltransferase subunit 2: cysD (LDL65_15105).
- Pyruvate + L-Aspartate 4-semialdehyde => (2S,4S)-4-Hydroxy-2,3,4,5-tetrahydrodipicolinate. L-Aspartate 4-semialdehyde + Pyruvate <=> (2S,4S)-4-Hydroxy-2,3,4,5-tetrahydrodipicolinate + H2O (R10147, EC 4.3.3.7). Catalysed by 4-hydroxy-tetrahydrodipicolinate synthase: LDL65_18125, dapA (LDL65_18380), LDL65_25010.
- (2S,4S)-4-Hydroxy-2,3,4,5-tetrahydrodipicolinate => 2,3,4,5-Tetrahydrodipicolinate. 2,3,4,5-Tetrahydrodipicolinate + NAD+ + H2O <=> (2S,4S)-4-Hydroxy-2,3,4,5-tetrahydrodipicolinate + NADH + H+ (R04198, EC 1.17.1.8). Catalysed by 4-hydroxy-tetrahydrodipicolinate reductase: dapB (LDL65_06875).
- (2S,4S)-4-Hydroxy-2,3,4,5-tetrahydrodipicolinate => 2,3,4,5-Tetrahydrodipicolinate. 2,3,4,5-Tetrahydrodipicolinate + NADP+ + H2O <=> (2S,4S)-4-Hydroxy-2,3,4,5-tetrahydrodipicolinate + NADPH + H+ (R04199, EC 1.17.1.8). Catalysed by 4-hydroxy-tetrahydrodipicolinate reductase: dapB.
- Tabtoxinine-beta-lactam => N1-Acetyl-tabtoxinine-beta-lactam. Acetyl-CoA + Tabtoxinine-beta-lactam <=> CoA + N1-Acetyl-tabtoxinine-beta-lactam (R10893, EC 2.3.1.-). Catalysed by acetyltransferase: LDL65_14145.

Other genes on the map
- asd (LDL65_01295): aspartate-semialdehyde dehydrogenase [K00133; EC 1.2.1.11]
